Pathway: O-Antigen nucleotide sugar biosynthesis - Nitrobacter winogradskyi
KEGG pathway nwi00541
Organism: Nitrobacter winogradskyi (Prokaryotes > Bacteria > Alphaproteobacteria > Nitrobacter)
Genes are placed on KEGG's reference pathway by orthology. The organism may not use every step.
Class: Metabolism > Glycan biosynthesis and metabolism

The O-antigen is a repetitive glycan polymer with a repeat unit of two to six sugar residues, and comprises the outermost and immunogenic domain of the lipopolysaccharide (map00540). Most of the sugar residues are derived from nucleotide sugars and the genes for their biosynthesis seem to be well conserved among Gram-negative bacterial species. They include UDP-sugars synthesized from Glc-1P via UDP-Glc or from GlcNAc-1P via UDP-GlcNAc, GDP-sugars synthesized from Fru-6P via GDP-Man, and dTDP-sugars and CDP-sugars synthesized from Glc-1P via dTDP-Glc and CDP-Glc, respectively. CMP-sugars are also synthesized from UDP-GlcNAc. The O-antigen nucleotide sugar biosynthesis genes often form gene clusters with glycosyltransferase genes and other processing genes such as for translocation and polymerization.

[dTDP-L-Rha biosynthesis, Glc-1P => dTDP-L-Rha (module M00793, complete in this genome)]
(1) D-Glucose 1-phosphate => dTDP-glucose. dTTP + D-Glucose 1-phosphate <=> Diphosphate + dTDP-glucose (R02328, EC 2.7.7.24). Catalysed by glucose-1-phosphate thymidylyltransferase: Nwi_0545.
(2) dTDP-glucose => dTDP-4-oxo-6-deoxy-D-glucose. dTDP-glucose <=> dTDP-4-oxo-6-deoxy-D-glucose + H2O (R06513, EC 4.2.1.46). Catalysed by dTDP-glucose 4,6-dehydratase: Nwi_0544.
(3) dTDP-4-oxo-6-deoxy-D-glucose <=> dTDP-4-dehydro-beta-L-rhamnose (R06514, EC 5.1.3.13). Catalysed by dTDP-4-dehydrorhamnose 3,5-epimerase: Nwi_0546.
(4) dTDP-4-dehydro-beta-L-rhamnose => dTDP-L-rhamnose. dTDP-L-rhamnose + NADP+ <=> dTDP-4-dehydro-beta-L-rhamnose + NADPH + H+ (R02777, EC 1.1.1.133). Catalysed by dTDP-4-dehydrorhamnose reductase: Nwi_0547.

[GDP-D-Rha4N biosynthesis, Fru-6P => GDP-D-Rha4N (module M01006, complete in this genome)]
(1) D-Fructose 6-phosphate => D-Mannose 6-phosphate. D-Mannose 6-phosphate <=> D-Fructose 6-phosphate (R00772, EC 5.3.1.8). Catalysed by mannose-1-phosphate guanylyltransferase / mannose-6-phosphate isomerase: Nwi_1075.
(2) D-Mannose 6-phosphate <=> D-Mannose 1-phosphate (R01818, EC 5.4.2.8). Catalysed by phosphomannomutase / phosphoglucomutase: Nwi_0361.
(3) D-Mannose 1-phosphate <=> GDP-mannose. GTP + D-Mannose 1-phosphate <=> Diphosphate + GDP-mannose (R00885, EC 2.7.7.13). Catalysed by mannose-1-phosphate guanylyltransferase / mannose-6-phosphate isomerase: Nwi_1075.
(4) GDP-mannose => GDP-4-dehydro-6-deoxy-D-mannose. GDP-mannose <=> GDP-4-dehydro-6-deoxy-D-mannose + H2O (R00888, EC 4.2.1.47). Catalysed by GDPmannose 4,6-dehydratase: Nwi_2385.
(5) GDP-4-dehydro-6-deoxy-D-mannose => GDP-4-amino-4,6-dideoxy-alpha-D-mannose. GDP-4-amino-4,6-dideoxy-alpha-D-mannose + 2-Oxoglutarate <=> GDP-4-dehydro-6-deoxy-D-mannose + L-Glutamate (R10460, EC 2.6.1.102). Catalysed by perosamine synthetase: Nwi_2405.

[Further reactions]
* UDP-N-acetyl-alpha-D-glucosamine => UDP-2-acetamido-2,6-dideoxy-beta-L-arabino-hexos-4-ulose. UDP-N-acetyl-alpha-D-glucosamine <=> UDP-2-acetamido-2,6-dideoxy-beta-L-arabino-hexos-4-ulose + H2O (R09697, EC 4.2.1.115). Catalysed by UDP-N-acetylglucosamine 4,6-dehydratase: Nwi_0643.
* UDP-glucose => UDP-glucuronate. UDP-glucose + H2O + 2 NAD+ <=> UDP-glucuronate + 2 NADH + 2 H+ (R00286, EC 1.1.1.22). Catalysed by UDPglucose 6-dehydrogenase: Nwi_2380, Nwi_0543.
* UDP-2-acetamido-2-deoxy-alpha-D-ribo-hex-3-uluronate => UDP-2-acetamido-3-amino-2,3-dideoxy-alpha-D-glucuronate. UDP-2-acetamido-2-deoxy-alpha-D-ribo-hex-3-uluronate + L-Glutamate <=> UDP-2-acetamido-3-amino-2,3-dideoxy-alpha-D-glucuronate + 2-Oxoglutarate (R10141, EC 2.6.1.98). Catalysed by UDP-2-acetamido-2-deoxy-ribo-hexuluronate aminotransferase: Nwi_1077.
* GDP-4-dehydro-6-deoxy-D-mannose => GDP-L-fucose. GDP-L-fucose + NADP+ <=> GDP-4-dehydro-6-deoxy-D-mannose + NADPH + H+ (R05692, EC 1.1.1.271). Catalysed by GDP-L-fucose synthase: Nwi_2384.
* UDP-N-acetyl-alpha-D-glucosamine <=> UDP-N-acetyl-D-mannosamine (R00420, EC 5.1.3.14). Catalysed by UDP-N-acetylglucosamine 2-epimerase (non-hydrolysing): Nwi_2398.
* D-Glucose 1-phosphate <=> UDP-glucose. UTP + D-Glucose 1-phosphate <=> Diphosphate + UDP-glucose (R00289, EC 2.7.7.9). Catalysed by UTP--glucose-1-phosphate uridylyltransferase: Nwi_2958.
* N-Acetyl-alpha-D-glucosamine 1-phosphate => UDP-N-acetyl-alpha-D-glucosamine. UTP + N-Acetyl-alpha-D-glucosamine 1-phosphate <=> Diphosphate + UDP-N-acetyl-alpha-D-glucosamine (R00416, EC 2.7.7.23). Catalysed by bifunctional UDP-N-acetylglucosamine pyrophosphorylase / glucosamine-1-phosphate N-acetyltransferase: Nwi_1784.

[Other genes on the map]
* Nwi_1065: UDP-galactose 4-epimerase [K01784; EC 5.1.3.2]
* Nwi_1074: NAD-dependent epimerase/dehydratase [K08679; EC 5.1.3.6]

[Compounds on the reference map, across all species]
UDP-glucose; UDP-N-acetyl-alpha-D-glucosamine; UDP-alpha-D-galactose; D-Fructose 6-phosphate; GDP-mannose; D-Glucose 1-phosphate; CMP-N-acetylneuraminate; UDP-glucuronate; UDP-N-acetyl-D-galactosamine; N-Acetylneuraminate; D-Mannose 6-phosphate; GDP-L-fucose; CDP-glucose; UDP-D-galacturonate; D-Mannose 1-phosphate; N-Acetyl-D-mannosamine; dTDP-4-dehydro-beta-L-rhamnose; dTDP-glucose; UDP-N-acetyl-D-mannosamine; CDP-4-dehydro-6-deoxy-D-glucose; GDP-4-dehydro-6-deoxy-D-mannose; CDP-abequose; UDP-L-iduronate; GDP-6-deoxy-D-talose; GDP-6-deoxy-D-mannose; dTDP-6-deoxy-beta-L-talose; dTDP-L-rhamnose; CDP-3,6-dideoxy-D-glucose; CDP-3,6-dideoxy-D-mannose; UDP-alpha-D-galactofuranose; dTDP-4-amino-4,6-dideoxy-D-glucose; CDP-4-dehydro-3,6-dideoxy-D-glucose; dTDP-4-amino-4,6-dideoxy-D-galactose; N-Acetyl-alpha-D-glucosamine 1-phosphate; UDP-N-acetyl-2-amino-2-deoxy-D-glucuronate; UDP-2-acetamido-4-dehydro-2,6-dideoxyglucose; UDP-2-acetamido-4-amino-2,4,6-trideoxy-alpha-D-glucose; dTDP-4-acetamido-4,6-dideoxy-D-glucose; UDP-N-acetyl-D-mannosaminouronate; dTDP-D-fucose; dTDP-4-oxo-6-deoxy-D-glucose; dTDP-3-oxo-6-deoxy-D-glucose; dTDP-3-amino-3,6-dideoxy-D-glucose; UDP-N-acetyl-D-galactosaminuronic acid; CDP-4-dehydro-3,6-dideoxy-D-glucose epimer; CDP-ascarylose; UDP-2,3-diacetamido-2,3-dideoxy-alpha-D-glucuronate; UDP-2,3-diacetamido-2,3-dideoxy-alpha-D-mannuronate; UDP-2-acetamido-2,6-dideoxy-beta-L-arabino-hexos-4-ulose; dTDP-3-amino-3,6-dideoxy-alpha-D-galactopyranose; dTDP-3-dehydro-6-deoxy-alpha-D-galactopyranose; UDP-4-amino-4,6-dideoxy-N-acetyl-beta-L-altrosamine; UDP-2,4-bis(acetamido)-2,4,6-trideoxy-beta-L-altropyranose; 2,4-Bis(acetamido)-2,4,6-trideoxy-beta-L-altropyranose; Pseudaminic acid; CMP-pseudaminic acid; dTDP-3-acetamido-3,6-dideoxy-alpha-D-galactopyranose; UDP-2-acetamido-3-amino-2,3-dideoxy-alpha-D-glucuronate; UDP-2-acetamido-2-deoxy-alpha-D-ribo-hex-3-uluronate; dTDP-4-acetamido-4,6-dideoxy-alpha-D-galactose; GDP-4-dehydro-3,6-dideoxy-alpha-D-mannose; GDP-beta-L-colitose; GDP-4-amino-4,6-dideoxy-alpha-D-mannose; GDP-4-acetamido-4,6-dideoxy-alpha-D-mannose; dTDP-alpha-D-fucofuranose; UDP-2-acetamido-2,6-dideoxy-beta-L-talose; UDP-2-acetamido-2,6-dideoxy-beta-L-lyxo-4-hexulose; UDP-N-acetyl-beta-L-fucosamine; UDP-2-acetamido-2-deoxy-alpha-D-galacturonamide; UDP-2,3-dideoxy-2-acetamido-3-acetamidino-alpha-D-mannuronic acid; UDP-2-acetamido-4-(D-alanylamino)-2,4,6-trideoxy-alpha-D-glucopyranose; UDP-2-acetamido-4-(D-alanylamino)-2,4,6-trideoxy-alpha-D-mannopyranose; 2-Acetamido-4-(D-alanylamino)-2,4,6-trideoxy-D-mannopyranose; 5-N-Acetyl-7-N-(D-alanyl)-legionaminic acid; CMP-5-N-acetyl-7-N-(D-alanyl)-legionaminic acid; UDP-2,4-diacetamido-2,4,6-trideoxy-beta-L-idose; UDP-2,4-diacetamido-2,4,6-trideoxy-beta-L-gulose; 2,4-Diacetamido-2,4,6-trideoxy-beta-L-gulose; 5,7-Diacetamido-3,5,7,9-tetradeoxy-L-glycero-D-galacto-non-2-ulosonic acid; CMP-5,7-diacetamido-3,5,7,9-tetradeoxy-L-glycero-D-galacto-non-2-ulosonic acid; dTDP-3-acetamido-3,6-dideoxy-alpha-D-glucose; UDP-2-acetamido-2,6-dideoxy-beta-L-mannose; UDP-2-acetamido-2,6-dideoxy-beta-L-glucose; UDP-2-acetamido-2,6-dideoxy-alpha-D-galactose; UDP-2-acetamido-2,6-dideoxy-alpha-D-glucose; UDP-2,6-dideoxy-2-acetamidino-beta-L-galactose; UDP-4-amino-4,6-dideoxy-N-acetyl-beta-L-idosamine; GDP-N-formyl-alpha-D-perosamine; UDP-2-acetamido-4-amino-2,4,6-trideoxy-D-galactose; UDP-2-acetamido-2-deoxy-L-altruronic acid

[Modules complete in this genome]
* ADP-LDmanHep biosynthesis, sedoheptulose-7P => ADP-LDmanHep (M00064)
* dTDP-L-Rha biosynthesis, Glc-1P => dTDP-L-Rha (M00793)
* GDP-L-Fuc biosynthesis, GDP-Man => GDP-L-Fuc (M01016)
* GDP-D-Rha4N biosynthesis, Fru-6P => GDP-D-Rha4N (M01006)

[Related pathways]
* Amino sugar and nucleotide sugar metabolism
